Propanoate degradation in Alkanindiges hydrocarboniclasticus

Class: Organic acid metabolism. Proteins placed by automatic annotation (unreviewed entries).

Member: aconitate hydratase (EC 4.2.1.3); 2-methylisocitrate dehydratase (EC 4.2.1.99). Genes: BKE30_00595 (A0A1S8CZZ2)
  citrate = D-threo-isocitrate [RHEA:10336]
  (2S,3R)-3-hydroxybutane-1,2,3-tricarboxylate = 2-methyl-cis-aconitate + H2O [RHEA:17941]
Member: methylisocitrate lyase (EC 4.1.3.30). Genes: prpB (BKE30_04750, A0A1S8CW59)
  (2S,3R)-3-hydroxybutane-1,2,3-tricarboxylate = pyruvate + succinate [RHEA:16809]
